# Pantothenate and CoA biosynthesis - Echinicola soli
KEGG pathway echi00770
Organism: Echinicola soli (Prokaryotes > Bacteria > Bacteroidota > Echinicola)
The steps and any description are KEGG's general ones. This genome's genes are matched to them by orthology.
Only part of this genome's gene assignments is listed here.
Class: Metabolism > Metabolism of cofactors and vitamins

## Pantothenate biosynthesis, valine/L-aspartate => pantothenate (module M00119, complete in this genome)
Step 1: L-Valine <=> 3-Methyl-2-oxobutanoic acid. L-Valine + 2-Oxoglutarate <=> 3-Methyl-2-oxobutanoic acid + L-Glutamate (R01214, EC 2.6.1.42). Catalysed by branched-chain amino acid aminotransferase: FKX85_00045, FKX85_07765, FKX85_10470.
Step 2: 3-Methyl-2-oxobutanoic acid => 2-Dehydropantoate. 5,10-Methylenetetrahydrofolate + 3-Methyl-2-oxobutanoic acid + H2O <=> Tetrahydrofolate + 2-Dehydropantoate (R01226, EC 2.1.2.11). Catalysed by 3-methyl-2-oxobutanoate hydroxymethyltransferase: panB (FKX85_08955).
Step 3: 2-Dehydropantoate <=> (R)-Pantoate. (R)-Pantoate + NADP+ <=> 2-Dehydropantoate + NADPH + H+ (R02472, EC 1.1.1.169). Catalysed by 2-dehydropantoate 2-reductase: FKX85_07650.
Step 4: New starting compound: L-Aspartate => beta-Alanine. L-Aspartate <=> beta-Alanine + CO2 (R00489, EC 4.1.1.11). Catalysed by aspartate 1-decarboxylase: FKX85_07285; tyrosine decarboxylase / aspartate 1-decarboxylase: FKX85_04605.
Step 5: (R)-Pantoate + beta-Alanine => Pantothenate. ATP + (R)-Pantoate + beta-Alanine <=> AMP + Diphosphate + Pantothenate (R02473, EC 6.3.2.1). Catalysed by pantoate--beta-alanine ligase: FKX85_07280.

## Coenzyme A biosynthesis, pantothenate => CoA (module M00120, complete in this genome)
Step 1: Pantothenate => D-4'-Phosphopantothenate. ATP + Pantothenate <=> ADP + D-4'-Phosphopantothenate (R03018, EC 2.7.1.33). Catalysed by type III pantothenate kinase: FKX85_04110, FKX85_06300.
Step 2: D-4'-Phosphopantothenate => (R)-4'-Phosphopantothenoyl-L-cysteine. CTP + D-4'-Phosphopantothenate + L-Cysteine <=> CMP + Diphosphate + (R)-4'-Phosphopantothenoyl-L-cysteine (R04231, EC 6.3.2.5). Catalysed by phosphopantothenoylcysteine decarboxylase / phosphopantothenate---cysteine ligase: coaBC (FKX85_09835).
Step 3: (R)-4'-Phosphopantothenoyl-L-cysteine => Pantetheine 4'-phosphate. (R)-4'-Phosphopantothenoyl-L-cysteine <=> Pantetheine 4'-phosphate + CO2 (R03269, EC 4.1.1.36). Catalysed by phosphopantothenoylcysteine decarboxylase / phosphopantothenate---cysteine ligase: coaBC.
Step 4: Pantetheine 4'-phosphate <=> Dephospho-CoA. ATP + Pantetheine 4'-phosphate <=> Diphosphate + Dephospho-CoA (R03035, EC 2.7.7.3). Catalysed by pantetheine-phosphate adenylyltransferase: coaD (FKX85_10535).
Step 5: Dephospho-CoA => CoA. ATP + Dephospho-CoA <=> ADP + CoA (R00130, EC 2.7.1.24). Catalysed by dephospho-CoA kinase: FKX85_08540.

## Further reactions
* 3-Aminopropanal => beta-Alanine. 3-Aminopropanal + NAD+ + H2O <=> beta-Alanine + NADH + H+ (R00904, EC 1.2.1.3). Catalysed by aldehyde dehydrogenase (NAD+): FKX85_07145.
* CoA + Apo-[acyl-carrier protein] => Acyl-carrier protein + Adenosine 3',5'-bisphosphate. CoA + Apo-[acyl-carrier protein] <=> Adenosine 3',5'-bisphosphate + Acyl-carrier protein (R01625, EC 2.7.8.-). Catalysed by 4'-phosphopantetheinyl transferase: FKX85_10845.
* Acyl-carrier protein => Pantetheine 4'-phosphate + Apo-[acyl-carrier protein]. Acyl-carrier protein + H2O <=> Pantetheine 4'-phosphate + Apo-[acyl-carrier protein] (R01623, EC 3.1.4.14). Catalysed by acyl carrier protein phosphodiesterase: FKX85_21195.
* Pyruvate => (S)-2-Acetolactate. (S)-2-Acetolactate + CO2 <=> 2 Pyruvate (R00226, EC 2.2.1.6). Catalysed by acetolactate synthase I/II/III large subunit: ilvB (FKX85_09775); acetolactate synthase I/III small subunit: ilvN (FKX85_09780).
* (S)-2-Acetolactate => (R)-2,3-Dihydroxy-3-methylbutanoate. (R)-2,3-Dihydroxy-3-methylbutanoate + NADP+ <=> (S)-2-Acetolactate + NADPH + H+ (R04439, EC 1.1.1.86). Catalysed by ketol-acid reductoisomerase: ilvC (FKX85_09785).
* (R)-2,3-Dihydroxy-3-methylbutanoate => 3-Methyl-2-oxobutanoic acid. (R)-2,3-Dihydroxy-3-methylbutanoate <=> 3-Methyl-2-oxobutanoic acid + H2O (R04441, EC 4.2.1.9). Catalysed by dihydroxy-acid dehydratase: ilvD (FKX85_09770), ilvD (FKX85_19825).
* Pantetheine => Pantetheine 4'-phosphate. ATP + Pantetheine <=> ADP + Pantetheine 4'-phosphate (R02971, EC 2.7.1.33). Catalysed by type III pantothenate kinase: FKX85_04110, FKX85_06300.
* N-((R)-Pantothenoyl)-L-cysteine => (R)-4'-Phosphopantothenoyl-L-cysteine. ATP + N-((R)-Pantothenoyl)-L-cysteine <=> ADP + (R)-4'-Phosphopantothenoyl-L-cysteine (R04391, EC 2.7.1.33). Catalysed by type III pantothenate kinase: FKX85_04110, FKX85_06300.

## Modules complete in this genome
* Valine/isoleucine biosynthesis, pyruvate => valine / 2-oxobutanoate => isoleucine (M00019)
* Pantothenate biosynthesis, valine/L-aspartate => pantothenate (M00119)
* Coenzyme A biosynthesis, pantothenate => CoA (M00120)
